One subsystem of Gut microbiome atlas model msp_1024, a genome-scale metabolic model of uncultured Selenomonadales bacterium RUG048 (metagenomic species pangenome msp_1024): 6 reactions.
The model file names no subsystems; reactions are grouped by the subsystem or pathway that their identifiers have in BiGG, VMH, KEGG or MetaCyc, so a group may be only a fragment of its pathway.

1. Biotin:CoA ligase (AMP-forming), EC 6.2.1.11, 6.3.4.9, 6.3.4.10, 6.3.4.11, 6.3.4.15
   PPi + Biotinyl-5-AMP => ATP + H+ + BIOT  (cytosol)

2. 7,8-Diaminononanoate:carbon-dioxide cyclo-ligase, EC 6.3.3.3
   ATP + CO2 + 7-8-Diaminononanoate => ADP + Phosphate + 3 H+ + Dethiobiotin  (cytosol)

3. 6-Carboxyhyxanoate:CoA ligase (AMP-forming), EC 6.2.1.14
   ATP + CoA + H+ + Pimelate => PPi + AMP + Pimeloyl-CoA  (cytosol)

4. 6-Carboxyhexanoyl-CoA:L-alanine C-carboxyhexanoyltransferase, EC 2.3.1.47
   L-Alanine + H+ + Pimeloyl-CoA => CoA + CO2 + 8-Amino-7-oxononanoate  (cytosol)

5. S-Adenosyl-L-methionine:8-amino-7-oxononanoate aminotransferase, EC 2.6.1.62
   7-8-Diaminononanoate + S-Adenosyl-4-methylthio-2-oxobutanoate => S-Adenosyl-L-methionine + 8-Amino-7-oxononanoate  (cytosol)

6. Biotinyl-5'-AMP:apo-[carboxylase] ligase (AMP-forming), EC 6.3.4.9, 6.3.4.10, 6.3.4.11, 6.3.4.15
   Biotinyl-5-AMP + Apo-[carboxylase] => AMP + Holo-[carboxylase]  (cytosol)

Subsystem: Biotin metabolism